Isoprenoid biosynthesis in Leptospirillum ferriphilum ML-04

Genome GCF_000299235.1 (Other_Bacteria); 8 of 18 orthologous groups present.

- GpsA, Glycerol-3-phosphate dehydrogenase (COG0240; EC 1.1.1.94): LFML04_RS02280 (WP_014960228.1, 304 aa), LFML04_RS14115 (WP_266335595.1, 81 aa)
- Dxr, 1-deoxy-D-xylulose 5-phosphate reductoisomerase (COG0743; EC 1.1.1.267): LFML04_RS10420 (WP_014961839.1, 393 aa)
- IspA, Geranylgeranyl pyrophosphate synthase (COG0142; EC 2.5.1.10): LFML04_RS04455 (WP_014960663.1, 303 aa), LFML04_RS12035 (WP_014962163.1, 330 aa)
- IspD, 2-C-methyl-D-erythritol 4-phosphate cytidylyltransferase (COG1211; EC 2.7.7.60): LFML04_RS06080 (WP_014960991.1, 423 aa)
- IspE, 4-diphosphocytidyl-2-C-methyl-D-erythritol 2-phosphate synthase (COG1947; EC 2.7.1.148): LFML04_RS07850 (WP_014961331.1, 293 aa)
- IspF, 2-C-methyl-D-erythritol 2,4-cyclodiphosphate synthase (COG0245; EC 4.6.1.12): LFML04_RS06080 (WP_014960991.1, 423 aa)
- IspG, 4-hydroxy-3-methylbut-2-enyl diphosphate synthase IspG/GcpE (COG0821; EC 1.17.7.1;EC 1.17.7.3): LFML04_RS10410 (WP_014961837.1, 377 aa)
- IspH, 4-Hydroxy-3-methylbut-2-enyl diphosphate reductase IspH (COG0761; EC 1.17.7.4): LFML04_RS04150 (WP_014960604.1, 302 aa)
Not found in this genome: GlpA (COG0578), DAK1 (COG2376), GldA (COG0371), PksG (COG3425), HMG1 (COG1257), ERG12 (COG1577), ERG8 (COG3890), MVD1 (COG3407), Idi (COG1443), LldD (COG1304)
